folate transformations I in Candidatus Merdicola faecigallinarum
Subsystem of Merdicola_faecigallinarum_corn_gapFilled_adapted (ParkinsonLab/Chicken_microbiome), a genome-scale metabolic model of Candidatus Merdicola faecigallinarum. It holds 3 reactions and 2 genes.

1. Formate:tetrahydrofolate ligase (ADP-forming) (rxn00690_c0), EC 6.3.4.3
   ATP + Formate + Tetrahydrofolate → Phosphate + ADP + 10-Formyltetrahydrofolate  (cytosol)
   Genes: k141_248_28356_30011

2. 5,10-Methenyltetrahydrofolate 5-hydrolase(decyclizing) (rxn01211_c0), EC 3.5.4.9
   H2O + 5-10-Methenyltetrahydrofolate ⇌ H+ + 10-Formyltetrahydrofolate  (cytosol)
   Genes: k141_125_23085_23918

3. 5,10-methylenetetrahydrofolate:NADP+ oxidoreductase (rxn00907_c0), EC 1.5.1.5
   NADP + 5-10-Methylenetetrahydrofolate ⇌ NADPH + 5-10-Methenyltetrahydrofolate  (cytosol)
   Genes: k141_125_23085_23918